Reactions with no subsystem in Bacteroides salyersiae CL02T12C01
Subsystem of AGORA2 Bacteroides salyersiae CL02T12C01, a genome-scale metabolic model of Bacteroides salyersiae CL02T12C01, version 2.01. It holds 17 reactions and 9 genes.

- ADP [cytosol] + 4 H+ [periplasm] + phosphate [cytosol] -> ATP [cytosol] + H2O [cytosol] + 3 H+ [cytosol]. ATP synthase (four protons for one ATP), periplasmatic, no gene assigned.
- 2 H+ [cytosol] + 0.5 O2 [cytosol] + Ubiquinol-8 [cytosol] -> H2O [cytosol] + 2 H+ [periplasm] + Ubiquinone-8 [cytosol]. cytochrome oxidase bd (ubiquinol-8: 2 protons), periplasmatic, no gene assigned.
- 2 Fe2+ + H+ + NAD+ <-> 2 Fe3+ + NADH in the cytosol. Fe2 NAD oxidoreductase, encoded by HMPREF1071_RS11350.
- 0.0079397 10-Formyltetrahydrofolate + 0.0079397 2-Demethylmenaquinone 8 + 0.0079397 5-Methyltetrahydrofolate + 0.0079397 acyl carrier protein + 0.0018061 Peptidoglycan polymer (n subunits) + 0.0079397 Adenosylcobalamin + 0.26756 L-alanine + 0.0079397 S-Adenosyl-L-methionine + 0.1934 L-arginine + 0.14833 L-asparagine + 0.14833 L-aspartate + 41.2914 ATP + 0.0079397 calcium(2+) + 0.0079397 Chloride + 0.0085871 cardiolipin (tetraoctadecanoyl, n-C18:0) + 0.0085871 cardiolipin (14-methyl-hexadecanoyl, anteiso-C17) + 0.0085871 cardiolipin (15-methyl-hexadecanoyl, iso-C17) + 0.0079397 CoA + 0.0079397 Co2+ + 0.025039 core oligosaccharide lipid A + 0.026124 CTP + 0.0079397 Cu2+ + 0.056954 L-cysteine + 0.01548 dATP + 0.011395 dCTP + 0.011395 dGTP + DNA replication + 0.02504 dTDP-L-rhamnose + 0.01548 dTTP + 0.0079397 FAD + 0.0079397 Fe2+ + 0.0079397 Fe3+ + 0.261 L-glutamine + 0.261 L-glutamate + 0.40933 Glycine + 0.0079397 Reduced glutathione + 0.042403 GTP + 41.257 H+ + 0.081948 L-histidine + 0.27043 L-isoleucine + 0.0079397 potassium + 0.02504 KDO(2)-lipid IV(A) with laurate + 0.34746 L-leucine + 0.3237 L-lysine + 0.1135 L-methionine + 0.0079397 magnesium + 0.0079397 Mn2+ + 0.0079397 Menaquinone 8 + 0.0079397 NAD+ + 0.0079397 NADP+ + 0.0085871 phosphatidylethanolamine (dioctadecanoyl, n-C18:0) + 0.0085871 Phosphatidylethanolamine (14-methyl-hexadecanoyl, anteiso-C17) + 0.0085871 Phosphatidylethanolamine (15-methyl-hexadecanoyl, iso-C17) + 0.0085871 Phosphatidylglycerol (dioctadecanoyl, n-C18:0) + 0.0085871 Phosphatidylglycerol (14-methyl-hexadecanoyl, anteiso-C17) + 0.0085871 Phosphatidylglycerol (15-methyl-hexadecanoyl, iso-C17) + 0.17619 L-phenylalanine + 0.0079397 Protoheme + 0.16103 L-proline + Protein biosynthesis + 0.0079397 Putrescine + 0.0079397 Pyridoxal 5-phosphate + 0.0079397 Ubiquinone-8 + 0.0079397 Riboflavin + RNA transcription + 0.21675 L-serine + 0.0079397 Siroheme + 0.0079397 sulfate + 0.0079397 Spermidine + 0.0079397 5,6,7,8-Tetrahydrofolate + 0.0079397 Thiamine diphosphate + 0.18684 L-threonine + 0.054496 L-tryptophan + 0.11104 L-tyrosine + 0.0018061 Undecaprenyl diphosphate + 0.028225 UTP + 0.30772 L-valine + 0.0079397 Zinc -> 0.0072242 Peptidoglycan polymer (n-1 subunits) + 41.257 ADP + 0.0079397 apoprotein + Produced biomass + 0.0079397 Cobinamide + 0.0079397 5,6-Dimethylbenzimidazole + 45.354 H2O + 41.2491 phosphate + 0.1849 Diphosphate in the cytosol. bio1, no gene assigned.
- H+ + NADH + Riboflavin -> NAD+ + Reduced riboflavin in the cytosol. flavin reductase (NAD) (EC 1.5.1.36, 1.5.1.41), encoded by HMPREF1071_RS17665.
- H+ + NADH + Ubiquinone-8 -> NAD+ + Ubiquinol-8 in the cytosol. NADH dehydrogenase (ubiquinone-8 ) (EC 1.6.5.3), encoded by nuoE or WP_007480993.1 or nuoF or HMPREF1071_RS14880.
- 4.5 H+ [cytosol] + NADH [cytosol] + Ubiquinone-8 [cytosol] -> 3.5 H+ [periplasm] + NAD+ [cytosol] + Ubiquinol-8 [cytosol]. NADH dehydrogenase (ubiquinone-8 & 3.5 protons), periplasmatic, no gene assigned.
- 2-Demethylmenaquinone 8 + H+ + NADH -> 2-Demethylmenaquinol 8 + NAD+ in the cytosol. NADH dehydrogenase (demethylmenaquinone-8 & 0 protons) (EC 1.6.5.3), encoded by nuoF or WP_007480993.1 or nuoE or HMPREF1071_RS14880.
- 2 H+ [periplasm] + Nitrite [periplasm] + 3 Ubiquinol-8 [cytosol] -> 2 H2O [periplasm] + Ammonium [periplasm] + 3 Ubiquinone-8 [cytosol]. Ammonia-forming cytochrome c nitrite reductase, periplasmic (Ubiquinol), periplasmatic, no gene assigned.
- 6 Ferricytochrome c + 2 H2O + Ammonium <-> 6 Ferrocytochrome C + 8 H+ + Nitrite in the cytosol. Cytochrome c nitrite reductase (EC 1.7.2.2), encoded by HMPREF1071_RS00520.
- Glycerol 3-phosphate + Chinone <-> Dihydroxyacetone phosphate + Hydroquinone in the cytosol. sn-glycerol 3-phosphate:quinone oxidoreductase, encoded by RB604_RS21305.
- 2 H+ [cytosol] + Menaquinol 8 [cytosol] + 0.5 O2 [cytosol] -> H2O [cytosol] + 2 H+ [periplasm] + Menaquinone 8 [cytosol]. cytochrome oxidase bd (menaquinol-8: 2 protons), periplasmatic, no gene assigned.
- H+ + Menaquinone 8 + NADH -> Menaquinol 8 + NAD+ in the cytosol. NADH dehydrogenase (menaquinone-8 & 0 protons) (EC 1.6.5.3), encoded by HMPREF1071_RS14880 or nuoE or nuoF or WP_007480993.1.
- 2 H+ [periplasm] + 3 Menaquinol 8 [cytosol] + Nitrite [periplasm] -> 2 H2O [periplasm] + 3 Menaquinone 8 [cytosol] + Ammonium [periplasm]. Ammonia-forming cytochrome c nitrite reductase, periplasmic (Menaquinol), periplasmatic, no gene assigned.
- Oxidized ferredoxin + Glyceraldehyde 3-phosphate + H2O -> 3-Phospho-D-glycerate + Reduced ferredoxin + H+ in the cytosol. D-glyceraldehyde-3-phosphate:ferredoxin oxidoreductase, irreversible, encoded by RB604_RS12570.
- Reduced ferredoxin -> Oxidized ferredoxin + Hydrogen in the cytosol. hydrogen:ferredoxin oxidoreductase (EC 1.12.7.2), no gene assigned.
- Hydrogen [cytosol] + 2 H+ [cytosol] + Ubiquinone-8 [cytosol] -> 2 H+ [periplasm] + Ubiquinol-8 [cytosol]. hydrogenase (ubiquinone-8: 2 protons), periplasmatic, no gene assigned.